L-histidine degradation into L-glutamate in Streptoalloteichus hindustanus

Class: Amino-acid degradation. Proteins placed by automatic annotation (unreviewed entries).

Sub-pathway: N-formimidoyl-L-glutamate from L-histidine
Step 1 of 3: histidine ammonia-lyase (EC 4.3.1.3). Genes: SAMN05444320_10957 (A0A1M5JW81)
  L-histidine = trans-urocanate + NH4(+) [RHEA:21232]
Step 2 of 3: urocanate hydratase (EC 4.2.1.49). Genes: hutU (SAMN05444320_10956, A0A1M5JW61)
  4-imidazolone-5-propanoate = trans-urocanate + H2O [RHEA:13101]
Step 3 of 3: imidazolonepropionase (EC 3.5.2.7). Genes: hutI (SAMN05444320_10953, A0A1M5JWM2)
  4-imidazolone-5-propanoate + H2O = N-formimidoyl-L-glutamate [RHEA:23660]
